Organism: Rhizobium azibense. Proteins placed by automatic annotation (unreviewed entries).

Sub-pathway: L-threonine from L-aspartate
Step 1 of 5: aspartate kinase (EC 2.7.2.4). Genes: EV130_114107 (A0A4R3R9P2)
  L-aspartate + ATP = 4-phospho-L-aspartate + ADP [RHEA:23776]
Step 2 of 5: aspartate-semialdehyde dehydrogenase (EC 1.2.1.11). Genes: asd (EV130_10783, A0A4R3QRE8)
  L-aspartate 4-semialdehyde + phosphate + NADP(+) = 4-phospho-L-aspartate + NADPH + H(+) [RHEA:24284]
Step 4 of 5: homoserine kinase (EC 2.7.1.39). Genes: thrB (EV130_103218, A0A4R3QZ03)
  L-homoserine + ATP = O-phospho-L-homoserine + ADP + H(+) [RHEA:13985]

Not placed at a step:
Other members. Genes: EV130_112175 (A0A4R3RHN8)

Pathway: L-threonine biosynthesis (amino-acid biosynthesis) in Rhizobium azibense.
